Pathway: Fructose and mannose metabolism - Deinococcus radiopugnans
KEGG pathway dsw00051
Organism: Deinococcus radiopugnans (Prokaryotes > Bacteria > Deinococcota > Deinococcus)
The steps and any description are KEGG's general ones. This genome's genes are matched to them by orthology.
Class: Metabolism > Carbohydrate metabolism

GDP-L-Fuc biosynthesis, GDP-Man => GDP-L-Fuc (module M01016, complete in this genome)
(1) GDP-mannose => GDP-4-dehydro-6-deoxy-D-mannose. GDP-mannose <=> GDP-4-dehydro-6-deoxy-D-mannose + H2O (R00888, EC 4.2.1.47). Catalysed by GDPmannose 4,6-dehydratase: QR90_01185.
(2) GDP-4-dehydro-6-deoxy-D-mannose => GDP-L-fucose. GDP-L-fucose + NADP+ <=> GDP-4-dehydro-6-deoxy-D-mannose + NADPH + H+ (R05692, EC 1.1.1.271). Catalysed by GDP-L-fucose synthase: QR90_01180.

GDP-Man biosynthesis, Fru-6P => GDP-Man (module M01000, partly present)
(1) D-Fructose 6-phosphate <=> D-Mannose 6-phosphate. D-Mannose 6-phosphate <=> D-Fructose 6-phosphate (R00772, EC 5.3.1.8). Catalysed by mannose-6-phosphate isomerase: QR90_13780.
(2) D-Mannose 6-phosphate <=> D-Mannose 1-phosphate. Reaction R01818. No gene is listed for this step.
(3) D-Mannose 1-phosphate => GDP-mannose. GTP + D-Mannose 1-phosphate <=> Diphosphate + GDP-mannose (R00885, EC 2.7.7.13). Catalysed by mannose-1-phosphate guanylyltransferase: QR90_13370.

Further reactions
  D-Fructose => D-Fructose 6-phosphate. ATP + D-Fructose <=> ADP + D-Fructose 6-phosphate (R00760, EC 2.7.1.4). Catalysed by fructokinase: QR90_14900.
  D-Fructose 6-phosphate => D-Fructose 1,6-bisphosphate. ATP + D-Fructose 6-phosphate <=> ADP + D-Fructose 1,6-bisphosphate (R00756, EC 2.7.1.11). Catalysed by 6-phosphofructokinase 1: QR90_11510.
  D-Fructose 1,6-bisphosphate => D-Fructose 6-phosphate. D-Fructose 1,6-bisphosphate + H2O <=> D-Fructose 6-phosphate + Orthophosphate (R00762, EC 3.1.3.11). Catalysed by fructose-1,6-bisphosphatase II: QR90_08975.
  D-Fructose 1,6-bisphosphate <=> D-Glyceraldehyde 3-phosphate. D-Fructose 1,6-bisphosphate <=> Glycerone phosphate + D-Glyceraldehyde 3-phosphate (R01068, EC 4.1.2.13). Catalysed by fructose-bisphosphate aldolase, class II: kbaY (QR90_13000).
  D-Glyceraldehyde 3-phosphate <=> Glycerone phosphate (R01015, EC 5.3.1.1). Catalysed by triosephosphate isomerase (TIM): QR90_07835.
  D-Fructose 1-phosphate <=> Glycerone phosphate + D-Glyceraldehyde (R02568, EC 4.1.2.13). Catalysed by fructose-bisphosphate aldolase, class II: kbaY.

Modules complete in this genome
  GDP-L-Fuc biosynthesis, GDP-Man => GDP-L-Fuc (M01016)
